Gordonia terrae NRRL B-16283

Carbohydrate-active enzymes of this genome, by CAZy family (locus or protein name [GenBank protein]).
Taxonomy ID: 2055
Lineage: cellular organisms; Bacteria; Bacillati; Actinomycetota; Actinomycetes; Mycobacteriales; Gordoniaceae; Gordonia
Glycoside Hydrolases (GH) in 33 proteins; GlycosylTransferases (GT) in 66 proteins; Carbohydrate Esterases (CE) in 6 proteins; Carbohydrate-Binding Modules (CBM) in 3 proteins

GH1
  DLJ61_07750 [AWO86647.1]
GH3
  DLJ61_03685 [AWO82760.1]
  DLJ61_23220 [AWO86041.1]
GH13
  DLJ61_10240 [AWO83837.1]
  DLJ61_10595 [AWO83897.1]
  DLJ61_15415 (TreY) [AWO84707.1]
GH15
  DLJ61_21545 [AWO85759.1]
  DLJ61_16415 [AWO84880.1]
GH16
  DLJ61_22360 [AWO85898.1]
  DLJ61_20450 [AWO85570.1]
  DLJ61_02485 [AWO86500.1]
GH26
  DLJ61_10565 [AWO83891.1]
GH39
  DLJ61_06420 [AWO83218.1]
  DLJ61_19055 [AWO85331.1]
GH43
  DLJ61_17510 [AWO86907.1]
GH63
  DLJ61_25145 [AWO86356.1]
GH65
  DLJ61_07920 [AWO83460.1]
GH76
  DLJ61_06080 [AWO83163.1]
GH77
  DLJ61_18430 (MalQ) [AWO85222.1]
GH178
  DLJ61_20205 [AWO85525.1]
GH183
  DLJ61_24070 [AWO87069.1]
  DLJ61_23130 [AWO86026.1]
  DLJ61_10980 [AWO83963.1]
GHnc
  DLJ61_25435 [AWO86405.1]
  DLJ61_17400 [AWO85048.1]
  DLJ61_04210 [AWO82853.1]
  DLJ61_08330 [AWO83527.1]
  DLJ61_06845 [AWO83284.1]
  DLJ61_05495 [AWO86575.1]
  DLJ61_09790 [AWO83766.1]
GT1
  DLJ61_05420 [AWO83058.1]
  DLJ61_09920 [AWO83787.1]
  DLJ61_09940 [AWO83790.1]
  DLJ61_09925 [AWO86718.1]
  DLJ61_03255 (fragment) [AWO86523.1]
  DLJ61_11450 [AWO84042.1]
GT2
  DLJ61_20465 [AWO86977.1]
  DLJ61_03200 [AWO86522.1]
  DLJ61_06315 [AWO83203.1]
  DLJ61_05485 [AWO83069.1]
  DLJ61_20445 [AWO85569.1]
  DLJ61_03205 [AWO82674.1]
  DLJ61_01830 [AWO82451.1]
  DLJ61_06460 [AWO83226.1]
  DLJ61_25440 [AWO87113.1]
  DLJ61_19745 (MftF) [AWO85448.1]
  DLJ61_04115 [AWO82837.1]
  DLJ61_20455 [AWO86976.1]
  DLJ61_12870 [AWO84284.1]
  DLJ61_14925 [AWO86852.1]
  DLJ61_23725 [AWO86123.1]
  DLJ61_09750 [AWO83759.1]
  DLJ61_09915 [AWO86717.1]
  DLJ61_06375 [AWO86603.1]
  DLJ61_10555 [AWO83889.1]
  DLJ61_01530 [AWO82405.1]
  DLJ61_25400 [AWO86399.1]
GT4
  DLJ61_06475 [AWO83229.1]
  DLJ61_19065 [AWO85333.1]
  DLJ61_17165 [AWO86897.1]
  DLJ61_16985 [AWO84979.1]
  DLJ61_06465 [AWO83227.1]
  DLJ61_05910 [AWO83138.1]
  DLJ61_10335 [AWO83855.1]
  DLJ61_21990 [AWO85836.1]
  DLJ61_11905 [AWO84117.1]
  DLJ61_05520 (MshA) [AWO86576.1]
  DLJ61_23280 [AWO86050.1]
  DLJ61_06385 [AWO86605.1]
  DLJ61_15760 [AWO84768.1]
  DLJ61_06390 [AWO83213.1]
  DLJ61_13060 [AWO84317.1]
  DLJ61_19040 (fragment) [AWO86942.1]
  DLJ61_20215 [AWO85527.1]
  DLJ61_19050 [AWO85330.1]
GT20
  DLJ61_04000 [AWO82817.1]
GT28
  DLJ61_15605 (MurG) [AWO84741.1]
GT35
  DLJ61_12735 [AWO86782.1]
GT39
  DLJ61_07880 [AWO83452.1]
GT51
  DLJ61_02865 [AWO86510.1]
  DLJ61_24695 [AWO86281.1]
GT53
  DLJ61_01615 [AWO82420.1]
  DLJ61_01610 [AWO82419.1]
  DLJ61_01595 [AWO82416.1]
  DLJ61_01590 [AWO82415.1]
  DLJ61_01625 [AWO82421.1]
GT81
  DLJ61_17185 [AWO85011.1]
GT85
  DLJ61_01675 [AWO86472.1]
GT87
  DLJ61_02310 [AWO82527.1]
  DLJ61_15720 (fragment) [AWO84761.1]
  DLJ61_11875 [AWO84111.1]
  DLJ61_12955 [AWO84299.1]
GT89
  DLJ61_01545 [AWO82407.1]
GT119
  DLJ61_15610 (FtsW) [AWO84742.1]
  DLJ61_00215 [AWO82197.1]
GTnc
  DLJ61_01520 [AWO82403.1]
CE1
  DLJ61_01555 [AWO82409.1]
  DLJ61_08470 [AWO83550.1]
CE5
  DLJ61_22550 [AWO85932.1]
CE14
  DLJ61_08670 (McA) [AWO83581.1]
  DLJ61_17270 (MshB) [AWO85024.1]
CEnc
  DLJ61_01550 [AWO82408.1]
CBM48+GH13
  DLJ61_10235 [AWO83836.1]
  DLJ61_15410 (GlgX) [AWO84706.1]
  DLJ61_15465 (TreZ) [AWO86861.1]